# Protein homeostasis > ubiquitin-proteasome system > ubiquitin-fold protein conjugation > URM conjugation > ubiquitin-fold protein (URM1)

Organism: Zoysia japonica ssp. nagirizaki
Source: MapMan bin assignment (PLAZA 5.0)

Genes assigned to this bin (1):
- Zjn_sc00049.1.g02380.1.sm.mkhc

Identifier: 19.2.2.7.1
Parent bin: Protein homeostasis > ubiquitin-proteasome system > ubiquitin-fold protein conjugation > URM conjugation
